Pathway: Circadian rhythm - Rhinopithecus roxellana (golden snub-nosed monkey)
KEGG pathway rro04710
Organism: Rhinopithecus roxellana (golden snub-nosed monkey) (Eukaryotes > Animals > Mammals > Primates)
Genes are placed on KEGG's reference pathway by orthology. The organism may not use every step.
Class: Organismal Systems > Environmental adaptation

Circadian rhythm is an internal biological clock, which enables to sustain an approximately 24-hour rhythm in the absence of environmental cues. In mammals, the circadian clock mechanism consists of cell-autonomous transcription-translation feedback loops that drive rhythmic, 24-hour expression patterns of core clock components. The first negative feedback loop is a rhythmic transcription of period genes (PER1, PER2, and PER3) and chryptochrome genes (CRY1 and CRY2). PER and CRY proteins form a heterodimer, which acts on the CLOCK/BMAL1 heterodimer to repress its own transcription. PER and CRY proteins are phosphorylated by casein kinase epsilon (CKIepsilon), which leads to degradation and restarting of the cycle. The second loop is a positive feedback loop driven by the CLOCK/BMAL1 heterodimer, which initiates transcription of target genes containing E-box cis-regulatory enhancer sequences.

Interactions and regulation (reference wiring, genes placed by orthology)
- RORA/RORB/RORC is linked to NFIL3, BMAL1 and CRY2/CRY1 (relation type not given).
- CREB1 is linked to PER1/PER2/PER3 (relation type not given).
- NR1D1/NR1D2 is linked to NFIL3, BMAL1 and CRY2/CRY1 (relation type not given).
- NFIL3 is linked to RORA/RORB/RORC, NR1D1/NR1D2 and PER1/PER2/PER3 (relation type not given).
- BHLHE40/BHLHE41 is linked to BMAL1 (relation type not given).
- DBP is linked to RORA/RORB/RORC, NR1D1/NR1D2 and PER1/PER2/PER3 (relation type not given).
- The complex of CRY2/CRY1 + PER2 + CSNK1D/104682535 [CSNK1E] is linked to the complex of BMAL1 + CLOCK/NPAS2 (relation type not given).
- The complex of BMAL1 + CLOCK/NPAS2 is linked to CRY2/CRY1, PER1/PER2/PER3, BHLHE40/BHLHE41, DBP and NR1D1/NR1D2 (relation type not given).
- CSNK1D/104682535 [CSNK1E] is linked to PER1/PER2/PER3 (relation type not given).
- The complex of RBX1 group (RBX1, CUL1, SKP1, 104677263 [SKP1]) + BTRC/FBXW11 is linked to PER1/PER2/PER3 (relation type not given).
- The complex of RBX1 group + FBXL21P is linked to CRY2/CRY1 (relation type not given).
- FBXL21P is linked to FBXL3 (relation type not given).
- The complex of RBX1 group + FBXL3 is linked to CRY2/CRY1 (relation type not given).
- PRKAA2 group (PRKAA2, PRKAA1, PRKAB1, PRKAB2, PRKAG3, PRKAG2, PRKAG1) is linked to CRY2/CRY1 (relation type not given).

Genes
- CLOCK (104662031): circadian locomoter output cycles protein kaput [K02223; EC 2.3.1.48]
- CRY2 (104668379): cryptochrome [K02295]
- CRY1 (104676539): cryptochrome [K02295]
- BMAL1 (104681953): aryl hydrocarbon receptor nuclear translocator-like protein 1 isoform X2 [K02296]
- PER2 (104658049): LOW QUALITY PROTEIN: period circadian protein homolog 2 [K02633]
- SKP1 (104659810): S-phase kinase-associated protein 1 [K03094]
- 104677263: S-phase kinase-associated protein 1 [K03094]
- CUL1 (104667014): cullin-1 [K03347]
- BTRC (104656496): F-box/WD repeat-containing protein 1A isoform X1 [K03362]
- FBXW11 (104670124): F-box/WD repeat-containing protein 11 isoform X2 [K03362]
- NR1D1 (104655115): nuclear receptor subfamily 1 group D member 1 [K03728]
- BHLHE40 (104664226): class E basic helix-loop-helix protein 40 [K03729]
- BHLHE41 (104675326): class E basic helix-loop-helix protein 41 [K03730]
- RBX1 (104673455): E3 ubiquitin-protein ligase RBX1 isoform X1 [K03868; EC 2.3.2.32]
- CREB1 (104680220): cyclic AMP-responsive element-binding protein 1 isoform X1 [K05870]
- PRKAA2 (104664292): 5'-AMP-activated protein kinase catalytic subunit alpha-2 [K07198; EC 2.7.11.31]
- PRKAA1 (104676941): 5'-AMP-activated protein kinase catalytic subunit alpha-1 isoform X1 [K07198; EC 2.7.11.31]
- PRKAB1 (104666241): 5'-AMP-activated protein kinase subunit beta-1 isoform X1 [K07199]
- PRKAB2 (104678672): 5'-AMP-activated protein kinase subunit beta-2 [K07199]
- PRKAG3 (104660035): 5'-AMP-activated protein kinase subunit gamma-3 isoform X2 [K07200]
- PRKAG2 (104678710): 5'-AMP-activated protein kinase subunit gamma-2 isoform X3 [K07200]
- PRKAG1 (104679727): 5'-AMP-activated protein kinase subunit gamma-1 isoform X1 [K07200]
- NR1D2 (104680347): nuclear receptor subfamily 1 group D member 2 [K08531]
- RORA (104670920): nuclear receptor ROR-alpha isoform X1 [K08532]
- RORB (104682183): nuclear receptor ROR-beta isoform X1 [K08533]
- RORC (104681029): nuclear receptor ROR-gamma isoform X1 [K08534]
- CSNK1D (104654988): casein kinase I isoform X1 [K08959; EC 2.7.11.1]
- 104682535: casein kinase I isoform X1 [K08960; EC 2.7.11.1]
- NPAS2 (104680690): neuronal PAS domain-containing protein 2 isoform X1 [K09026]
- DBP (104666561): D site-binding protein [K09056]
- NFIL3 (104670379): nuclear factor interleukin-3-regulated protein [K09059]
- FBXL3 (104671177): F-box and leucine-rich repeat protein 3 [K10269]
- FBXL21P (104659784): F-box and leucine-rich repeat protein 21 [K10287]
- PER1 (104661681): period circadian protein homolog 1 isoform X1 [K21944]
- PER3 (104657561): period circadian protein homolog 3 isoform X1 [K21945]
